HDR through Homologous Recombination (HRR) or Single Strand Annealing (SSA)

Organism: Dictyostelium discoideum
Source: Reactome R-DDI-5693567

Inferred computationally, by protein orthology, from the curated human pathway; names of forms and residue numbers follow that pathway's proteins.

Part of: Homology Directed Repair
Contains the pathways:
- Processing of DNA double-strand break ends (followed by: HDR through Homologous Recombination (HRR); HDR through Single Strand Annealing (SSA))
- HDR through Homologous Recombination (HRR)
- HDR through Single Strand Annealing (SSA)

Evidence (PubMed): 20965415

Participating genes (sub-pathways included) (31): BRIP1, DDB_G0269406, DDB_G0273139, DDB_G0274777, DDB_G0279589, DDB_G0279699, DDB_G0279719, DDB_G0290275, DDB_G0293300, DDB_G0293414, atr1, blm, cut5, ercc1, ercc4, hus1, lig1, mre11, rad1, rad17, rad50, rad51c, rad51d, rad9, rfc2, rfc3, rfc4, rfc5, top3, wrn, xrcc2